Pathway: Other glycan degradation - Microbacterium sediminis
KEGG pathway msed00511
Organism: Microbacterium sediminis (Prokaryotes > Bacteria > Actinomycetota > Microbacterium)
Projected from a reference pathway through KEGG orthologs, so not all of it need apply to this organism.
Class: Metabolism > Glycan biosynthesis and metabolism

[Genes]
* E3O41_02815: beta-N-acetylhexosaminidase [K12373; EC 3.2.1.52]
